UDP-N-acetyl-alpha-D-glucosamine biosynthesis in Paraburkholderia franconis

Class: Nucleotide-sugar biosynthesis. Proteins placed by automatic annotation (unreviewed entries).

Sub-pathway: UDP-N-acetyl-alpha-D-glucosamine from N-acetyl-alpha-D-glucosamine 1-phosphate
Step 1 of 1: UDP-N-acetylglucosamine diphosphorylase (EC 2.7.7.23); glucosamine-1-phosphate N-acetyltransferase (EC 2.3.1.157). Genes: glmU (GCT13_16765, A0A7X1TGQ4)
  N-acetyl-alpha-D-glucosamine 1-phosphate + UTP + H(+) = UDP-N-acetyl-alpha-D-glucosamine + diphosphate [RHEA:13509]
  alpha-D-glucosamine 1-phosphate + acetyl-CoA = N-acetyl-alpha-D-glucosamine 1-phosphate + CoA + H(+) [RHEA:13725]
